Organism: Elaeis guineensis
Source: MapMan bin assignment (PLAZA 5.0)

Genes assigned to this bin (2):
- p5.00_sc00073_p0035
- p5.00_sc08050_p0001

MapMan bin: Coenzyme metabolism > iron-sulfur cluster assembly machinery > plastidial SUF system > assembly phase > SUF-SE sulfur transfer complex > cysteine desulfurase activator component SUF-E2/3
Identifier: 7.11.1.1.2.3
Parent bin: Coenzyme metabolism > iron-sulfur cluster assembly machinery > plastidial SUF system > assembly phase > SUF-SE sulfur transfer complex
